A KEGG organism pathway
Organism: Rhinopithecus bieti (black snub-nosed monkey) (Eukaryotes > Animals > Mammals > Primates)
The steps and any description are KEGG's general ones. This genome's genes are matched to them by orthology.

[Interactions and regulation (reference wiring, genes placed by orthology)]
- MC2R binds MRAP.
- POMC activates MC2R.
- MC2R activates GNAS/108541626 [GNAS].
- GNAS/108541626 [GNAS] activates ADCY1 group (ADCY1, ADCY2, ADCY3, ADCY4, ADCY5, ADCY6, ADCY7, ADCY8, ADCY9).
- ADCY1 group activates 3',5'-Cyclic AMP.
- 3',5'-Cyclic AMP activates PRKACA group (PRKACA, PRKACB, PRKACG, 108540003 [PKA]).
- PRKACA group inhibits KCNK2.
- PRKACA group activates NR5A1, NR4A1, SP1, PBX1 and CREB1 group (CREB1, ATF2, ATF4, CREB3L3, CREB3L4, CREB3, CREB3L1, CREB3L2, CREB5, ATF6B).
- NR5A1 induces expression of 108536535 [CYP11B1], CYP17A1, STAR and NCEH1.
- KCNK2 indirectly activates CACNA1G/CACNA1H/CACNA1I.
- CREB1 group induces expression of STAR, 108536535 [CYP11B1], CYP17A1 and NCEH1.
- PBX1 induces expression of 108536535 [CYP11B1], CYP17A1, STAR and NCEH1.
- SP1 induces expression of 108536535 [CYP11B1], CYP17A1, STAR and NCEH1.
- NR4A1 induces expression of 108536535 [CYP11B1], CYP17A1, STAR and NCEH1.
- AGT activates AGTR1.
- AGTR1 activates GNAQ/GNA11.
- GNAQ/GNA11 activates PLCB2 group (PLCB2, PLCB1, PLCB4, PLCB3).
- GNAQ/GNA11 indirectly inhibits KCNK2.
- PLCB2 group activates D-myo-Inositol 1,4,5-trisphosphate.
- D-myo-Inositol 1,4,5-trisphosphate activates ITPR1/ITPR2/ITPR3.
- NR0B1 inhibits NR5A1.
- Calcium cation inhibits KCNK2.

[Genes]
- 108528160: 3 beta-hydroxysteroid dehydrogenase\/Delta 5-->4-isomerase type 1 [K00070; EC 1.1.1.145, 5.3.3.1]
- 108528161: LOW QUALITY PROTEIN: 3 beta-hydroxysteroid dehydrogenase\/Delta 5-->4-isomerase type 1-like [K00070; EC 1.1.1.145, 5.3.3.1]
- 108528164: 3 beta-hydroxysteroid dehydrogenase\/Delta 5-->4-isomerase type 1-like [K00070; EC 1.1.1.145, 5.3.3.1]
- 108536535: LOW QUALITY PROTEIN: cytochrome P450 11B1, mitochondrial-like [K00497; EC 1.14.15.4]
- CYP11A1 (108531466): cholesterol side-chain cleavage enzyme, mitochondrial isoform X1 [K00498; EC 1.14.15.6]
- CYP17A1 (108515083): steroid 17-alpha-hydroxylase\/17,20 lyase [K00512; EC 1.14.14.19, 1.14.14.32]
- CYP21A2 (108519899): LOW QUALITY PROTEIN: steroid 21-hydroxylase-like [K00513; EC 1.14.14.16]
- AGTR1 (108518305): type-1 angiotensin II receptor [K04166]
- MC2R (108533098): adrenocorticotropic hormone receptor [K04200]
- PRKACA (108514761): cAMP-dependent protein kinase catalytic subunit alpha [K04345; EC 2.7.11.11]
- PRKACB (108527683): cAMP-dependent protein kinase catalytic subunit beta isoform X1 [K04345; EC 2.7.11.11]
- PRKACG (108530264): cAMP-dependent protein kinase catalytic subunit gamma [K04345; EC 2.7.11.11]
- 108540003: cAMP-dependent protein kinase catalytic subunit alpha-like [K04345; EC 2.7.11.11]
- ATF4 (108520463): cyclic AMP-dependent transcription factor ATF-4 [K04374]
- ATF2 (108527163): LOW QUALITY PROTEIN: cyclic AMP-dependent transcription factor ATF-2 [K04450]
- NR4A1 (108521591): nuclear receptor subfamily 4 group A member 1 isoform X1 [K04465]
- GNAS (108541624): guanine nucleotide-binding protein G(s) subunit alpha isoforms XLas isoform X1 [K04632]
- 108541626: neuroendocrine secretory protein 55 [K04632]
- GNAQ (108542641): guanine nucleotide-binding protein G(q) subunit alpha isoform X1 [K04634]
- GNA11 (108512657): guanine nucleotide-binding protein subunit alpha-11 [K04635]
- SP1 (108521535): transcription factor Sp1 [K04684]
- CACNA1C (108522695): voltage-dependent L-type calcium channel subunit alpha-1C isoform X1 [K04850]
- CACNA1D (108515198): voltage-dependent L-type calcium channel subunit alpha-1D isoform X1 [K04851]
- 108521361: voltage-dependent L-type calcium channel subunit alpha-1F isoform X1 [K04853]
- CACNA1G (108516476): voltage-dependent T-type calcium channel subunit alpha-1G isoform X1 [K04854]
- CACNA1H (108519362): voltage-dependent T-type calcium channel subunit alpha-1H [K04855]
- CACNA1I (108520455): voltage-dependent T-type calcium channel subunit alpha-1I [K04856]
- CACNA1S (108545075): voltage-dependent L-type calcium channel subunit alpha-1S isoform X1 [K04857]
- KCNA4 (108515647): potassium voltage-gated channel subfamily A member 4 [K04877]
- KCNK2 (108528238): potassium channel subfamily K member 2 isoform X1 [K04913]
- KCNK3 (108532690): potassium channel subfamily K member 3 [K04914]
- ITPR1 (108528737): inositol 1,4,5-trisphosphate receptor type 1 isoform X1 [K04958]
- ITPR2 (108523739): LOW QUALITY PROTEIN: inositol 1,4,5-trisphosphate receptor type 2 [K04959]
- ITPR3 (108516255): inositol 1,4,5-trisphosphate receptor type 3 [K04960]
- POMC (108532667): pro-opiomelanocortin [K05228]
- PLCB2 (108526885): 1-phosphatidylinositol 4,5-bisphosphate phosphodiesterase beta-2 isoform X1 [K05858; EC 3.1.4.11]
- PLCB1 (108527553): 1-phosphatidylinositol 4,5-bisphosphate phosphodiesterase beta-1 [K05858; EC 3.1.4.11]
- PLCB4 (108527564): 1-phosphatidylinositol 4,5-bisphosphate phosphodiesterase beta-4 isoform X1 [K05858; EC 3.1.4.11]
- PLCB3 (108542252): 1-phosphatidylinositol 4,5-bisphosphate phosphodiesterase beta-3 [K05858; EC 3.1.4.11]
- CREB1 (108540349): cyclic AMP-responsive element-binding protein 1 isoform X1 [K05870]
- ADCY1 (108534793): adenylate cyclase type 1 isoform X1 [K08041; EC 4.6.1.1]
- ADCY2 (108536960): adenylate cyclase type 2 isoform X1 [K08042; EC 4.6.1.1]
- ADCY3 (108543021): adenylate cyclase type 3 isoform X1 [K08043; EC 4.6.1.1]
- ADCY4 (108540946): adenylate cyclase type 4 isoform X1 [K08044; EC 4.6.1.1]
- ADCY5 (108517430): LOW QUALITY PROTEIN: adenylate cyclase type 5 [K08045; EC 4.6.1.1]
- ADCY6 (108543933): adenylate cyclase type 6 [K08046; EC 4.6.1.1]
- ADCY7 (108522948): adenylate cyclase type 7 isoform X1 [K08047; EC 4.6.1.1]
- ADCY8 (108514094): adenylate cyclase type 8 [K08048; EC 4.6.1.1]
- ADCY9 (108538326): adenylate cyclase type 9 isoform X1 [K08049; EC 4.6.1.1]
- NR5A1 (108531373): steroidogenic factor 1 isoform X1 [K08560]
- NR0B1 (108542440): nuclear receptor subfamily 0 group B member 1 [K08562]
- CREB5 (108535460): cyclic AMP-responsive element-binding protein 5 isoform X1 [K09047]
- CREB3L3 (108512141): cyclic AMP-responsive element-binding protein 3-like protein 3 isoform X1 [K09048]
- CREB3L4 (108518846): cyclic AMP-responsive element-binding protein 3-like protein 4 [K09048]
- CREB3 (108518996): LOW QUALITY PROTEIN: cyclic AMP-responsive element-binding protein 3 [K09048]
- CREB3L1 (108519245): cyclic AMP-responsive element-binding protein 3-like protein 1 [K09048]
- CREB3L2 (108542557): cyclic AMP-responsive element-binding protein 3-like protein 2 [K09048]
- ATF6B (108519898): cyclic AMP-dependent transcription factor ATF-6 beta isoform X1 [K09049]
- PBX1 (108538376): pre-B-cell leukemia transcription factor 1 isoform X1 [K09355]
- AGT (108537839): LOW QUALITY PROTEIN: angiotensinogen [K09821]
- LDLR (108527932): low-density lipoprotein receptor [K12473]
- SCARB1 (108540546): scavenger receptor class B member 1 isoform X1 [K13885]
- NCEH1 (108540417): neutral cholesterol ester hydrolase 1 [K14349; EC 3.1.1.-]
- ORAI1 (108529632): calcium release-activated calcium channel protein 1 [K16056]
- STAR (108513581): steroidogenic acute regulatory protein, mitochondrial [K16931]
- PDE8A (108537125): high affinity cAMP-specific and IBMX-insensitive 3',5'-cyclic phosphodiesterase 8A isoform X1 [K18437; EC 3.1.4.53]
- PDE8B (108544433): high affinity cAMP-specific and IBMX-insensitive 3',5'-cyclic phosphodiesterase 8B isoform X1 [K18437; EC 3.1.4.53]
- MRAP (108536886): melanocortin-2 receptor accessory protein [K22398]

Name of this pathway: Cortisol synthesis and secretion - Rhinopithecus bieti (black snub-nosed monkey)
KEGG pathway rbb04927
Class: Organismal Systems > Endocrine system

Cortisol is the main endogenous glucocorticoid, which affects a plethora of physiological functions, e.g., lipid and glucose metabolism, metabolic homeostasis and adaptation to stress. Cortisol production is primarily regulated by corticotropin (ACTH) in zona fasciculata. The stimulatory effect of ACTH on cortisol synthesis depends on cAMP dependent signaling, but also involves membrane depolarization and increased cytosolic Ca2+. Each of cAMP and Ca2+ induces the expression of StAR, stimulating intramitochondrial cholesterol transfer, as well as the steroidogenic enzymes in the pathway from cholesterol to cortisol (e.g., CHE, CYP17A1, CYP11B1).
